# Vesicle trafficking > ER export trafficking > protein cargo receptor activities > P24 GPI-anchor protein cargo receptor complex > component p24-delta

Organism: Secale cereale
Source: MapMan bin assignment (PLAZA 5.0)

Genes assigned to this bin (5):
- GWHGASIY007183
- GWHGASIY011333
- GWHGASIY021065
- GWHGASIY021090
- GWHGASIY033452

Identifier: 22.1.2.1.2
Parent bin: Vesicle trafficking > ER export trafficking > protein cargo receptor activities > P24 GPI-anchor protein cargo receptor complex
